Methionine Metabolism in Lunatimonas lonarensis AK24
Subsystem of EMBL GEMs Lunatimonas lonarensis AK24, a genome-scale metabolic model of Lunatimonas lonarensis AK24. It holds 19 reactions and 14 genes.
The model file names no subsystems; reactions are grouped by the subsystem or pathway that their identifiers have in BiGG, VMH, KEGG or MetaCyc, so a group may be only a fragment of its pathway.

1. Homoserine O trans acetylase, EC 2.3.1.31
   Acetyl-CoA + L-Homoserine ⇌ CoA + O Acetyl L homoserine  (cytosol)
   Genes: WP_010853743.1

2. O acetylhomoserine  thiol  lyase, EC 2.5.1.49
   Hydrogen sulfide + O Acetyl L homoserine → Acetate + H+ + L-Homocysteine  (cytosol)
   Genes: WP_035805093.1 or WP_081634887.1

3. Adenosylhomocysteinase, EC 3.3.1.1
   S-Adenosyl-L-homocysteine + H2O ⇌ Adenosine + L-Homocysteine  (cytosol)
   Genes: WP_010856863.1

4. Cystathionine beta synthase, EC 4.2.1.22
   L-Homocysteine + L-Serine → L-Cystathionine + H2O  (cytosol)
   Genes: WP_010856670.1

5. Cystathionine g lyase, EC 4.4.1.1
   L-Cystathionine + H2O → 2-Oxobutanoate + L-Cysteine + Ammonium  (cytosol)
   Genes: WP_010856114.1 or WP_081634887.1

6. Metb1, EC 2.5.1.48
   L-Cysteine + O Acetyl L homoserine → Acetate + L-Cystathionine + H+  (cytosol)
   Genes: WP_081634887.1

7. O-succinylhomoserine lyase (L-cysteine), EC 2.5.1.48
   L-Cysteine + O-Succinyl-L-homoserine → L-Cystathionine + H+ + Succinate  (cytosol)
   Genes: WP_010856114.1 or WP_081634887.1 or (WP_010852676.1 and WP_081634887.1)

8. Methionine synthase, EC 2.1.1.13
   5-Methyltetrahydrofolate + L-Homocysteine → H+ + L-Methionine + 5,6,7,8-Tetrahydrofolate  (cytosol)
   Genes: WP_010855990.1 or WP_010856758.1

9. Methionine adenosyltransferase, EC 2.5.1.6
   ATP + H2O + L-Methionine → S-Adenosyl-L-methionine + Phosphate + Diphosphate  (cytosol)
   Genes: WP_010852919.1

10. Cytosine 5 methyltransferase, EC 2.1.1.37
   S-Adenosyl-L-methionine + Cytosine ⇌ S-Adenosyl-L-homocysteine + H+ + 5-Methylcytosine  (cytosol)
   Genes: WP_010852400.1

11. Methionine g lyase, EC 4.4.1.11
   H2O + L-Methionine → 2-Oxobutanoate + Ammonium + Methanethiol  (cytosol)
   Genes: WP_010852676.1

12. Methionine oxidation (spontaneous)
   Hydrogen peroxide + L-Methionine → H2O + L-Methionine Sulfoxide  (cytosol)
   Genes: none (spontaneous)

13. L-methionine-S-oxide reductase, EC 1.8.4.14
   L-Methionine Sulfoxide + Reduced thioredoxin → H2O + L-Methionine + Oxidized thioredoxin  (cytosol)
   Genes: WP_010853552.1

14. Methionine oxidation 2 (spontaneous)
   Hydrogen peroxide + L-Methionine → H2O + L-methionine-R-sulfoxide  (cytosol)
   Genes: none (spontaneous)

15. L-methionine-R-sulfoxide reductase, EC 1.8.4.14
   L-methionine-R-sulfoxide + Reduced thioredoxin → H2O + L-Methionine + Oxidized thioredoxin  (cytosol)
   Genes: WP_010853453.1 or (WP_010853219.1 and WP_010853453.1)

16. METS, EC 2.1.1.13
   5-Methyltetrahydrofolate + L-Homocysteine → L-Methionine + 5,6,7,8-Tetrahydrofolate  (cytosol)
   Genes: WP_010855990.1 or WP_010856758.1

17. Homoserine O-succinyltransferase, EC 2.3.1.46
   L-Homoserine + Succinyl-CoA → CoA + O-Succinyl-L-homoserine  (cytosol)

18. O-succinylhomoserine lyase (H2S), EC 2.5.1.48
   Hydrogen sulfide + O-Succinyl-L-homoserine → H+ + L-Homocysteine + Succinate  (cytosol)
   Genes: WP_010856114.1 or WP_081634887.1

19. O succinylhomoserine lyase  elimination   reversible, EC 4.2.99.9
   H2O + O-Succinyl-L-homoserine → 2-Oxobutanoate + H+ + Ammonium + Succinate  (cytosol)
   Genes: WP_010856114.1 or WP_081634887.1 or (WP_010852676.1 and WP_081634887.1)